AMP biosynthesis via salvage pathway in Helicobacter anseris

Class: Purine metabolism. Proteins placed by automatic annotation (unreviewed entries).

Sub-pathway: AMP from ADP
Step 1 of 1: adenylate kinase (EC 2.7.4.3). Genes: adk (CQA57_06740, A0A3D8J5M7)
  AMP + ATP = 2 ADP [RHEA:12973]

Sub-pathway: AMP from adenine
Step 1 of 1: adenine phosphoribosyltransferase (EC 2.4.2.7). Genes: apt (CQA57_05895, A0A3D8J7W3)
  AMP + diphosphate = 5-phospho-alpha-D-ribose 1-diphosphate + adenine [RHEA:16609]
